N-acetylmuramate degradation in Sphingobacterium corticibacter

Class: Amino-sugar metabolism. Proteins placed by automatic annotation (unreviewed entries).

Member: N-acetylmuramic acid 6-phosphate etherase (EC 4.2.1.126). Genes: murQ (DC487_07195, A0A2T8HL26)
  N-acetyl-D-muramate 6-phosphate + H2O = N-acetyl-D-glucosamine 6-phosphate + (R)-lactate [RHEA:26410]
